MapMan bin: RNA biosynthesis > RNA polymerase II-dependent transcription > transcription co-activation > MEDIATOR complex > head module > component MED17
Species: Physcomitrium patens
Database: MapMan bin assignment (MapMan store resource 542)
Identifier: 15.3.4.4.1.4
Parent bin: RNA biosynthesis > RNA polymerase II-dependent transcription > transcription co-activation > MEDIATOR complex > head module

Genes assigned to this bin (1):
- pp3c3_25450v3.1
